Multi-process regulation > phosphatidylinositol and inositol phosphate system > degradation > 5-phosphatase activities > type-II inositol-polyphosphate 5-phosphatase
Triticum dicoccoides, MapMan bin assignment (PLAZA 5.0)

Identifier: 27.5.2.4.2
Parent bin: Multi-process regulation > phosphatidylinositol and inositol phosphate system > degradation > 5-phosphatase activities

Genes assigned to this bin (6):
TRIDC4AG011340 TRIDC7AG033000 TRIDC7BG024130 TRIDC4BG039110 LOC119309782 LOC119302141
